Vesicle trafficking > multi-pathway trafficking regulation > target membrane fusion > SNARE membrane fusion complexes > R-type SNARE longin components
Lotus japonicus, MapMan bin assignment (MapMan store resource 543)

Identifier: 22.5.3.1.5
Parent bin: Vesicle trafficking > multi-pathway trafficking regulation > target membrane fusion > SNARE membrane fusion complexes
Child terms with annotated genes: Vesicle trafficking > multi-pathway trafficking regulation > target membrane fusion > SNARE membrane fusion complexes > R-type SNARE longin components > VAMP7-group component (12); Vesicle trafficking > multi-pathway trafficking regulation > target membrane fusion > SNARE membrane fusion complexes > R-type SNARE longin components > YKT6-group component (1); Vesicle trafficking > multi-pathway trafficking regulation > target membrane fusion > SNARE membrane fusion complexes > R-type SNARE longin components > SEC22-group component (1)

Vesicle trafficking > multi-pathway trafficking regulation > target membrane fusion > SNARE membrane fusion complexes > R-type SNARE longin components > VAMP7-group component (12):
- lotjagi1g1v0050900
- lotjagi1g1v0585300
- lotjagi1g1v0585500
- lotjagi3g1v0232700
- lotjagi3g1v0475300
- lotjagi4g1v0085100
- lotjagi4g1v0275600
- lotjagi4g1v0342200
- lotjagi5g1v0343800
- lotjagi6g1v0014900
- lotjagi6g1v0248900
- lotjagi6g1v0276400

Vesicle trafficking > multi-pathway trafficking regulation > target membrane fusion > SNARE membrane fusion complexes > R-type SNARE longin components > YKT6-group component (1):
lotjagi6g1v0205500

Vesicle trafficking > multi-pathway trafficking regulation > target membrane fusion > SNARE membrane fusion complexes > R-type SNARE longin components > SEC22-group component (1):
- lotjagi3g1v0411200
